ABC transporters - Pseudomonas trivialis
KEGG pathway ptv02010
Organism: Pseudomonas trivialis (Prokaryotes > Bacteria > other Gammaproteobacteria > Pseudomonas)
Projected from a reference pathway through KEGG orthologs, so not all of it need apply to this organism.
Class: Environmental Information Processing > Membrane transport

Interactions and regulation (reference wiring, genes placed by orthology)
Key: -> activation, -| inhibition, => induced expression, =| repressed expression, --- binding, -+- dissociation, ..> indirect effect, -/- lost interaction, ... state change.
Sulfate/Thiosulfate is linked to the complex of AA957_13420 [cysA] + AA957_13425 [cysW] + AA957_13430 [cysU] + AA957_05245 [cysP] (relation type not given)
Orthophosphate is linked to the complex of AA957_14910 [pstB]/AA957_28755 [pstB] + AA957_14905 [pstA]/AA957_28750 [pstA] + AA957_14900 [pstC]/AA957_28745 [pstC] + AA957_14895 [pstS]/AA957_28740 [pstS]/AA957_25390 [pstS] (relation type not given)
L-Lysine/L-Arginine/L-Ornithine is linked to the complex of AA957_09185 [argT] + AA957_07555 [hisQ]/AA957_04010 [hisQ]/AA957_03500 [hisQ] + AA957_07560 [hisM]/AA957_04015 [hisM]/AA957_03495 [hisM] + AA957_07570 [hisP]/AA957_04020 [hisP]/AA957_03490 [hisP] (relation type not given)
L-Histidine is linked to the complex of AA957_07570 [hisP]/AA957_04020 [hisP]/AA957_03490 [hisP] + AA957_07555 [hisQ]/AA957_04010 [hisQ]/AA957_03500 [hisQ] + AA957_07560 [hisM]/AA957_04015 [hisM]/AA957_03495 [hisM] + AA957_07550 [hisJ]/AA957_04005 [hisJ]/AA957_03505 [hisJ] (relation type not given)
Taurine is linked to the complex of tauB + AA957_13175 [tauC] + tauA (relation type not given)
Alkanesulfonate is linked to the complex of ssuB group (ssuB, AA957_01145 [ssuB], AA957_13785 [ssuB], AA957_26295 [ssuB]) + ssuC group (ssuC, AA957_01140 [ssuC], AA957_13780 [ssuC], AA957_26290 [ssuC]) + AA957_01135 [ssuA] group (AA957_01135 [ssuA], AA957_15800 [ssuA], AA957_24470 [ssuA], AA957_26270 [ssuA], AA957_26275 [ssuA], AA957_26800 [ssuA], AA957_23405 [ssuA], AA957_26180 [ssuA], AA957_26285 [ssuA], AA957_13790 [ssuA]) (relation type not given)
L-Glutamate/L-Aspartate is linked to the complex of AA957_08335 [gltL] + AA957_08325 [gltJ] + AA957_08330 [gltK] + AA957_08320 [gltI] (relation type not given)
Fe3+ is linked to the complex of AA957_08290 [afuC]/AA957_16025 [afuC] + AA957_11440 [afuB]/AA957_16030 [afuB]/AA957_15720 [afuB] + AA957_11435 [afuA]/AA957_16035 [afuA]/AA957_15715 [afuA] (relation type not given)
Molybdate is linked to the complex of AA957_28915 [modC] + AA957_28920 [modB] + AA957_28925 [modA]/AA957_06675 [modA] (relation type not given)
L-Cystine is linked to the complex of AA957_13245 [tcyC] + AA957_13240 [tcyB] + AA957_13235 [tcyA]/AA957_15920 [tcyA] (relation type not given)
L-Amino acid is linked to the complex of glnQ + AA957_08990 [aapM] + AA957_08995 [aapQ] + AA957_09000 [aapJ]/AA957_19345 [aapJ] (relation type not given)
Lipoprotein is linked to the complex of AA957_06250 [lolD] + AA957_06245 [lolC_E_F]/AA957_06255 [lolC_E_F] (relation type not given)
Putrescine is linked to the complex of AA957_15865 [potI] + AA957_15855 [potG] + AA957_00335 [potF] group (AA957_00335 [potF], AA957_02325 [potF], AA957_14825 [potF], AA957_15845 [potF], AA957_15850 [potF]) + AA957_15860 [potH] (relation type not given)
L-Arginine/L-Ornithine is linked to the complex of AA957_21030 [aotP] + AA957_21015 [aotQ] + AA957_21020 [aotM] + AA957_03160 [aotJ]/AA957_21010 [aotJ] (relation type not given)
Lipopolysaccharide is linked to the complex of AA957_09565 [lptB] + AA957_08705 [lptG] + AA957_08710 [lptF] (relation type not given)
Heme is linked to the complex of AA957_05340 [ccmA] + AA957_05335 [ccmB] + AA957_05330 [ccmC] (relation type not given)
Maltose/Maltodextrin is linked to AA957_01545 [malK]/AA957_20600 [msmX] (relation type not given)
Betaine/Choline/L-Proline is linked to the complex of AA957_16640 [proV] + AA957_12270 [proW]/AA957_16645 [proW] + AA957_05165 [proX] group (AA957_05165 [proX], AA957_02185 [proX], AA957_03260 [proX], AA957_14305 [proX], AA957_12275 [proX], AA957_12235 [proX], AA957_16650 [proX], AA957_16685 [proX], AA957_20715 [proX]) (relation type not given)
Betaine/Choline/L-Proline is linked to the complex of AA957_09920 [opuA] + AA957_09905 [opuBD]/AA957_09915 [opuBD] + AA957_09910 [opuC] (relation type not given)
Galactose oligosaccharide/Cyclomaltodextrin/Maltodextrin is linked to AA957_01545 [malK]/AA957_20600 [msmX] (relation type not given)
L-Lysine/L-Arginine/L-Ornithine is linked to the complex of AA957_12530 [putative lysine/arginine/ornithine/histidine/octopine transport system permease protein] + AA957_12520 [putative lysine/arginine/ornithine/histidine/octopine transport system ATP-binding protein] + AA957_12535 [putative lysine/arginine/ornithine/histidine/octopine transport system permease protein] + AA957_12525 [putative lysine/arginine/ornithine/histidine/octopine transport system substrate-binding protein] (relation type not given)
L-Valine/L-Leucine/L-Isoleucine is linked to the complex of AA957_07400 [livF] group (AA957_07400 [livF], AA957_11290 [livF], AA957_25050 [livF], AA957_25545 [livF]) + livG group (livG, AA957_11295 [livG], AA957_25055 [livG], AA957_25525 [livG]) + livM group (livM, AA957_11300 [livM], AA957_25060 [livM], AA957_25535 [livM]) + AA957_07385 [livH] group (AA957_07385 [livH], AA957_11305 [livH], AA957_25065 [livH], AA957_25530 [livH]) + AA957_07380 [livK] group (AA957_07380 [livK], AA957_11310 [livK], AA957_25070 [livK], AA957_25540 [livK]) (relation type not given)
Melibiose/Raffinose/Isomaltotriose is linked to AA957_20600 [msmX] (relation type not given)
Mannitol/D-Sorbitol is linked to the complex of AA957_01545 [malK]/AA957_20600 [msmX] + AA957_01540 [smoG] + AA957_01535 [smoF] + AA957_01530 [smoE]/AA957_02495 [smoE] (relation type not given)
D-Methionine is linked to the complex of AA957_14085 [metN]/AA957_13275 [metN] + AA957_14090 [metI]/AA957_13280 [metI] + AA957_14095 [metQ]/AA957_13270 [metQ]/AA957_13340 [metQ] (relation type not given)
Urea is linked to the complex of AA957_11130 [urtE] + AA957_11125 [urtD] + AA957_11120 [urtC] + AA957_11115 [urtB] + AA957_11110 [urtA] (relation type not given)
Sucrose/Maltose/alpha,alpha-Trehalose is linked to AA957_20600 [msmX] (relation type not given)
Dipeptide/Heme/5-Aminolevulinate is linked to the complex of AA957_09865 [dppF] + dppD + AA957_09855 [dppC] + AA957_09850 [dppB] + AA957_09825 [dppA] group (AA957_09825 [dppA], AA957_09830 [dppA], AA957_09835 [dppA], AA957_09845 [dppA], AA957_15220 [dppA]) (relation type not given)
alpha,alpha-Trehalose/Maltose is linked to AA957_01545 [malK] (relation type not given)
Cellobiose is linked to AA957_20600 [msmX] (relation type not given)
alpha-1,5-L-Arabinobiose/alpha-1,5-L-Arabinotriose/alpha-1,5-L-Arabinotetraose is linked to AA957_20600 [msmX] (relation type not given)
Chitobiose is linked to AA957_20600 [msmX] (relation type not given)
Fe(III)dicitrate is linked to the complex of fecB + AA957_24455 [fecC] + AA957_24465 [fecE] + fecD (relation type not given)
Phospholipid is linked to the complex of AA957_13955 [mlaF]/AA957_09540 [mlaF] + AA957_13950 [mlaE]/AA957_09535 [mlaE] + AA957_09525 [mlaC] + AA957_13960 [mlaD]/AA957_09530 [mlaD] + AA957_09520 [mlaB] (relation type not given)
Vitamin B12 is linked to AA957_17750 [btuF] (relation type not given)
D-Glucose/D-Mannose is linked to the complex of AA957_20600 [msmX] + AA957_20595 [gtsC] + AA957_20590 [gtsB] + AA957_20585 [gtsA] (relation type not given)
Zinc cation is linked to the complex of AA957_04675 [znuC]/AA957_14065 [znuC] + AA957_04680 [znuB]/AA957_14070 [znuB] + AA957_04670 [znuA]/AA957_14055 [znuA] (relation type not given)
L-Arabinose is linked to the complex of araG + AA957_02960 [araH]/AA957_21445 [araH] + AA957_02970 [araF]/AA957_21435 [araF] (relation type not given)
D-Xylose is linked to the complex of AA957_03100 [xylG] + AA957_03105 [xylH] + AA957_03095 [xylF] (relation type not given)
AI-2/D-Ribose/D-Xylose is linked to the complex of AA957_00190 [rbsA] group (AA957_00190 [rbsA], AA957_25005 [rbsA], AA957_26240 [rbsA], AA957_24180 [rbsA]) + AA957_00185 [rbsC] group (AA957_00185 [rbsC], AA957_25010 [rbsC], AA957_24185 [rbsC], AA957_26250 [rbsC]) + AA957_00180 [rbsB] group (AA957_00180 [rbsB], AA957_25000 [rbsB], AA957_24175 [rbsB], AA957_26245 [rbsB]) (relation type not given)
Xylitol is linked to the complex of AA957_03055 [xltA] + AA957_03060 [xltB] + AA957_27200 [xltC] (relation type not given)
myo-Inositol is linked to the complex of AA957_02225 [inositol transport system ATP-binding protein] + AA957_02220 [inositol transport system permease protein] + AA957_02920 [inositol transport system substrate-binding protein]/AA957_02230 [inositol transport system substrate-binding protein] (relation type not given)
Glycerol is linked to the complex of AA957_26145 [glpS] + AA957_26160 [glpQ] + AA957_26155 [glpP] + AA957_26170 [glpV] + AA957_26150 [glpT] (relation type not given)

Genes
AA957_05245: thiosulfate transporter subunit [K02048]
AA957_13435: ABC transporter permease [K23163]
AA957_13430: sulfate ABC transporter permease [K02046]
AA957_13425: sulfate ABC transporter permease [K02047]
AA957_13420: sulfate ABC transporter ATP-binding protein [K02045; EC 7.3.2.3]
tauA (AA957_13165): taurine ABC transporter substrate-binding protein [K15551]
AA957_13175: taurine ABC transporter permease [K15552]
tauB (AA957_13170): taurine transporter ATP-binding subunit [K10831; EC 7.6.2.7]
AA957_01135: sulfonate ABC transporter substrate-binding protein [K15553]
AA957_15800: ABC transporter substrate-binding protein [K15553]
AA957_24470: hypothetical protein [K15553]
AA957_26270: ABC transporter substrate-binding protein [K15553]
AA957_26275: ABC transporter substrate-binding protein [K15553]
AA957_26800: ABC transporter substrate-binding protein [K15553]
AA957_23405: alkanesulfonate transporter [K15553]
AA957_26180: sulfonate ABC transporter substrate-binding protein [K15553]
AA957_26285: ABC transporter substrate-binding protein [K15553]
AA957_13790: nitrate ABC transporter substrate-binding protein [K15553]
AA957_01140: ABC transporter permease [K15554]
ssuC (AA957_15810): alkanesulfonate transporter permease subunit [K15554]
AA957_13780: ABC transporter permease [K15554]
AA957_26290: sulfonate ABC transporter permease [K15554]
AA957_01145: sulfonate ABC transporter ATP-binding protein [K15555; EC 7.6.2.14]
ssuB (AA957_15815): aliphatic sulfonates transport ATP-binding subunit [K15555; EC 7.6.2.14]
AA957_13785: sulfonate ABC transporter ATP-binding protein [K15555; EC 7.6.2.14]
AA957_26295: ABC transporter [K15555; EC 7.6.2.14]
AA957_28925: molybdate ABC transporter substrate-binding protein [K02020]
AA957_06675: molybdenum ABC transporter substrate-binding protein [K02020]
AA957_28920: molybdenum ABC transporter permease [K02018]
AA957_28915: molybdenum ABC transporter ATP-binding protein [K02017; EC 7.3.2.5]
AA957_11435: iron ABC transporter substrate-binding protein [K02012]
AA957_16035: phosphonate ABC transporter substrate-binding protein [K02012]
AA957_15715: iron ABC transporter substrate-binding protein [K02012]
AA957_11440: iron ABC transporter permease [K02011]
AA957_16030: phosphonate ABC transporter permease [K02011]
AA957_15720: iron ABC transporter permease [K02011]
AA957_08290: iron ABC transporter ATP-binding protein [K02010; EC 7.2.2.7]
AA957_16025: sulfate ABC transporter ATP-binding protein [K02010; EC 7.2.2.7]
AA957_00335: spermidine/putrescine ABC transporter substrate-binding protein [K11073]
AA957_02325: ABC transporter substrate-binding protein [K11073]
AA957_14825: ABC transporter substrate-binding protein [K11073]
AA957_15845: spermidine/putrescine ABC transporter substrate-binding protein [K11073]
AA957_15850: ABC transporter substrate-binding protein [K11073]
AA957_15865: spermidine/putrescine ABC transporter permease [K11074]
AA957_15860: spermidine/putrescine ABC transporter permease [K11075]
AA957_15855: transporter [K11076; EC 7.6.2.16]
AA957_05165: glycine/betaine ABC transporter substrate-binding protein [K02002]
AA957_02185: ABC transporter substrate-binding protein [K02002]
AA957_03260: glycine/betaine ABC transporter substrate-binding protein [K02002]
AA957_14305: glycine/betaine ABC transporter substrate-binding protein [K02002]
AA957_12275: histidine ABC transporter substrate-binding protein [K02002]
AA957_12235: glycine/betaine ABC transporter substrate-binding protein [K02002]
AA957_16650: glycine/betaine ABC transporter substrate-binding protein [K02002]
AA957_16685: glycine/betaine ABC transporter substrate-binding protein [K02002]
AA957_20715: ABC transporter substrate-binding protein [K02002]
AA957_12270: ABC transporter permease [K02001]
AA957_16645: ABC transporter permease [K02001]
AA957_16640: ABC transporter ATP-binding protein [K02000; EC 7.6.2.9]
AA957_09910: glycine/betaine ABC transporter substrate-binding protein [K05845]
AA957_09905: glycine/betaine ABC transporter permease [K05846]
AA957_09915: choline ABC transporter permease [K05846]
AA957_09920: glycine/betaine ABC transporter ATP-binding protein [K05847; EC 7.6.2.9]
AA957_01545: ABC transporter ATP-binding protein [K10111; EC 7.5.2.-]
AA957_20600: sugar ABC transporter ATPase [K10112; EC 7.5.2.-]
AA957_01530: sugar ABC transporter substrate-binding protein [K10227]
AA957_02495: sugar ABC transporter substrate-binding protein [K10227]
AA957_01535: sugar ABC transporter permease [K10228]
AA957_01540: mannitol ABC transporter permease [K10229]
AA957_09525: toluene tolerance protein [K07323]
AA957_13960: ABC transporter permease [K02067]
AA957_09530: organic solvent ABC transporter substrate-binding protein [K02067]
AA957_13950: ABC transporter permease [K02066]
AA957_09535: ABC transporter permease [K02066]
AA957_09520: anti-sigma factor antagonist [K07122]
AA957_13955: iron ABC transporter ATP-binding protein [K02065]
AA957_09540: ABC transporter ATP-binding protein [K02065]
AA957_20585: sugar ABC transporter substrate-binding protein [K17315]
AA957_20590: sugar ABC transporter permease [K17316]
AA957_20595: sugar ABC transporter permease [K17317]
AA957_00180: ABC transporter [K10439]
AA957_25000: LacI family transcriptional regulator [K10439]
AA957_24175: LacI family transcriptional regulator [K10439]
AA957_26245: sugar ABC transporter substrate-binding protein [K10439]
AA957_00185: ribose ABC transporter permease [K10440]
AA957_25010: ribose ABC transporter permease [K10440]
AA957_24185: ABC transporter permease [K10440]
AA957_26250: sugar ABC transporter permease [K10440]
AA957_00190: D-ribose transporter ATP-binding protein [K10441; EC 7.5.2.7]
AA957_25005: ribonucleotide-diphosphate reductase subunit alpha [K10441; EC 7.5.2.7]
AA957_26240: sugar ABC transporter [K10441; EC 7.5.2.7]
AA957_24180: sugar ABC transporter ATPase [K10441; EC 7.5.2.7]
AA957_24200: ribose pyranase [K06726; EC 5.4.99.62]
AA957_02970: sugar ABC transporter substrate-binding protein [K10537]
AA957_21435: sugar ABC transporter substrate-binding protein [K10537]
AA957_02960: arabinose ABC transporter permease [K10538]
AA957_21445: arabinose ABC transporter permease [K10538]
araG (AA957_02965): L-arabinose transporter ATP-binding protein [K10539; EC 7.5.2.12]
araG (AA957_21440): L-arabinose transporter ATP-binding protein [K10539; EC 7.5.2.12]
AA957_03095: sugar ABC transporter substrate-binding protein [K10543]
AA957_03105: D-xylose ABC transporter permease [K10544]
AA957_03100: xylose transporter [K10545; EC 7.5.2.10]
AA957_27200: sugar ABC transporter substrate-binding protein [K17205]
AA957_03060: sugar ABC transporter permease [K17206]
AA957_03055: D-ribose transporter ATP-binding protein [K17207]
AA957_02920: rhizopine-binding protein [K17213]
AA957_02230: rhizopine-binding protein [K17213]
AA957_02220: ABC transporter [K17214]
AA957_02225: D-ribose transporter ATP-binding protein [K17215]
AA957_26170: ABC transporter substrate-binding protein [K17321]
AA957_26155: ABC transporter permease [K17322]
AA957_26160: sugar ABC transporter permease [K17323]
AA957_26145: ABC transporter ATP-binding protein [K17324]
AA957_26150: ABC transporter ATP-binding protein [K17325]
AA957_14895: phosphate-binding protein [K02040]
AA957_28740: phosphate ABC transporter substrate-binding protein [K02040]
AA957_25390: membrane protein [K02040]
AA957_14900: phosphate ABC transporter permease [K02037]
AA957_28745: phosphate ABC transporter permease [K02037]
AA957_14905: phosphate ABC transporter permease [K02038]
AA957_28750: phosphate ABC transporter permease [K02038]
AA957_14910: phosphate ABC transporter ATP-binding protein [K02036; EC 7.3.2.1]
AA957_28755: phosphate import ATP-binding protein PstB [K02036; EC 7.3.2.1]
AA957_09185: amino acid ABC transporter substrate-binding protein [K10013]
AA957_07560: amino acid ABC transporter permease [K10015]
AA957_04015: amino acid ABC transporter permease [K10015]
AA957_03495: amino acid ABC transporter permease [K10015]
AA957_07555: amino acid ABC transporter permease [K10016]
AA957_04010: amino acid ABC transporter permease [K10016]
AA957_03500: amino acid ABC transporter permease [K10016]
AA957_07570: amino acid transporter [K10017; EC 7.4.2.1]
AA957_04020: amino acid transporter [K10017; EC 7.4.2.1]
AA957_03490: amino acid transporter [K10017; EC 7.4.2.1]
AA957_07550: ABC transporter substrate-binding protein [K10014]
AA957_04005: ABC transporter substrate-binding protein [K10014]
AA957_03505: ABC transporter substrate-binding protein [K10014]
AA957_08320: ABC transporter [K10001]
AA957_08330: amino acid ABC transporter permease [K10002]
AA957_08325: amino acid ABC transporter permease [K10003]
AA957_08335: amino acid ABC transporter ATP-binding protein [K10004; EC 7.4.2.1]
AA957_09000: amino acid ABC transporter substrate-binding protein [K09969]
AA957_19345: amino acid ABC transporter substrate-binding protein [K09969]
AA957_08995: amino acid ABC transporter permease [K09970]
AA957_08990: amino acid ABC transporter permease [K09971]
glnQ (AA957_08985): glutamine ABC transporter ATP-binding protein [K09972; EC 7.4.2.1]
AA957_13235: cystine transporter subunit [K02424]
AA957_15920: ABC transporter substrate-binding protein [K02424]
AA957_13240: amino acid ABC transporter permease [K10009]
AA957_13245: amino acid ABC transporter ATP-binding protein [K10010; EC 7.4.2.1]
AA957_03160: ABC transporter substrate-binding protein [K10022]
AA957_21010: ABC transporter substrate-binding protein [K10022]
AA957_21020: amino acid ABC transporter permease [K10023]
AA957_21015: ABC transporter [K10024]
AA957_21030: amino acid transporter [K10025; EC 7.4.2.1]
AA957_12525: amino acid ABC transporter [K23055]
AA957_12530: ABC transporter permease [K23056]
AA957_12535: ABC transporter permease [K23057]
AA957_12520: amino acid transporter [K23058; EC 7.4.2.1]
AA957_07380: leucine ABC transporter substrate-binding protein [K01999]
AA957_11310: amino acid ABC transporter substrate-binding protein [K01999]
AA957_25070: branched-chain amino acid ABC transporter substrate-binding protein [K01999]
AA957_25540: ABC transporter permease [K01999]
AA957_07385: branched-chain amino acid transporter permease subunit LivH [K01997]
AA957_11305: branched-chain amino acid transporter permease subunit LivH [K01997]
AA957_25065: ABC transporter permease [K01997]
AA957_25530: ABC transporter permease [K01997]
livM (AA957_07390): leucine/isoleucine/valine transporter permease subunit [K01998]
AA957_11300: branched-chain amino acid ABC transporter permease [K01998]
AA957_25060: ABC transporter permease [K01998]
AA957_25535: ABC transporter permease [K01998]
livG (AA957_07395): leucine/isoleucine/valine transporter ATP-binding subunit [K01995]
AA957_11295: ABC transporter [K01995]
AA957_25055: ABC transporter [K01995]
AA957_25525: ABC transporter [K01995]
AA957_07400: ABC transporter ATP-binding protein [K01996]
AA957_11290: ABC transporter ATP-binding protein [K01996]
AA957_25050: ABC transporter [K01996]
AA957_25545: branched-chain amino acid ABC transporter ATP-binding protein [K01996]
AA957_14095: methionine ABC transporter substrate-binding protein [K02073]
AA957_13270: methionine ABC transporter substrate-binding protein [K02073]
AA957_13340: methionine ABC transporter substrate-binding protein [K02073]
AA957_14090: metal ABC transporter permease [K02072]
AA957_13280: ABC transporter permease [K02072]
AA957_14085: methionine ABC transporter ATP-binding protein [K02071]
AA957_13275: ABC transporter [K02071]
AA957_11110: branched-chain amino acid ABC transporter substrate-binding protein [K11959]
AA957_11115: urea ABC transporter permease [K11960]
AA957_11120: amino acid ABC transporter permease [K11961]
AA957_11125: urea ABC transporter ATP-binding protein [K11962]
AA957_11130: urea ABC transporter ATP-binding protein [K11963]
AA957_09825: peptide ABC transporter substrate-binding protein [K12368]
AA957_09830: peptide ABC transporter substrate-binding protein [K12368]
AA957_09835: peptide ABC transporter substrate-binding protein [K12368]
AA957_09845: peptide ABC transporter substrate-binding protein [K12368]
AA957_15220: peptide ABC transporter substrate-binding protein [K12368]
AA957_09850: peptide ABC transporter permease [K12369]
AA957_09855: peptide transporter [K12370]
dppD (AA957_09860): peptide ABC transporter ATP-binding protein [K12371]
AA957_09865: peptide ABC transporter ATP-binding protein [K12372]
AA957_02035: ABC transporter substrate-binding protein [K13893]
AA957_02040: hypothetical protein [K13893]
AA957_27305: ABC transporter substrate-binding protein [K13893]
AA957_02045: microcin ABC transporter permease [K13894]
AA957_27300: peptide ABC transporter permease [K13894]
AA957_02050: ABC transporter permease [K13895]
AA957_27295: ABC transporter permease [K13895]
AA957_02055: microcin ABC transporter ATP-binding protein [K13896]
AA957_27290: microcin ABC transporter ATP-binding protein [K13896]
fecB (AA957_24450): iron-dicitrate transporter substrate-binding subunit [K23181]
fecD (AA957_24460): iron-dicitrate transporter subunit FecD [K23182]
AA957_24455: iron ABC transporter [K23183]
AA957_24465: iron ABC transporter [K23184; EC 7.2.2.18]
AA957_17750: iron-hydroxamate ABC transporter substrate-binding protein [K06858]
AA957_04670: ABC transporter substrate-binding protein [K09815]
AA957_14055: ABC transporter substrate-binding protein [K09815]
AA957_04680: zinc ABC transporter permease [K09816]
AA957_14070: membrane protein [K09816]
AA957_04675: manganese ABC transporter ATP-binding protein [K09817; EC 7.2.2.20]
AA957_14065: zinc ABC transporter ATP-binding protein [K09817; EC 7.2.2.20]
AA957_06245: multidrug ABC transporter substrate-binding protein [K09808]
AA957_06255: cell division protein FtsX [K09808]
AA957_06250: ABC transporter [K09810; EC 7.6.2.-]
AA957_05325: hemagglutination activity protein [K02196]
AA957_05330: heme ABC transporter permease [K02195]
AA957_05335: heme transporter [K02194]
AA957_05340: cytochrome C biogenesis protein CcmA [K02193; EC 7.6.2.5]
AA957_08710: permease [K07091]
AA957_08705: permease [K11720]
AA957_09565: sugar ABC transporter ATP-binding protein [K06861; EC 7.5.2.5]
AA957_16170: cell division protein FtsX [K09811]
AA957_16165: cell division protein FtsE [K09812]
AA957_11670: lipid transporter ATP-binding/permease [K11085; EC 7.5.2.6]
AA957_22165: multidrug ABC transporter ATP-binding protein [K18893]
AA957_00305: peptidase [K12536]
AA957_18325: peptidase [K12536]
AA957_25090: macrolide ABC transporter ATP-binding protein [K05685; EC 7.6.2.-]
AA957_02410: cyclic peptide transporter [K06160]
AA957_09805: ABC transporter ATP-binding protein [K02471]
